One subsystem of Kluyveromyces_lactis (Yeast-Species-GEMs, models), a genome-scale metabolic model of Kluyveromyces lactis: 11 reactions and 15 genes.

- ATP + L-methionine + tRNA(Met) -> AMP + diphosphate + Met-tRNA(Met) in the mitochondrion. methionyl-tRNA synthetase (EC 6.1.1.10), encoded by MSM1 [Q6CJY6_KLULA].
- ATP + H+ + sulphate -> 5'-adenylyl sulfate + diphosphate in the cytoplasm. sulfate adenylyltransferase (EC 2.7.7.4), encoded by MET3 [MET3_KLULA].
- H+ + NADPH + TRX1 disulphide -> NADP(+) + TRX1 in the cytoplasm. thioredoxin reductase (NADPH) (EC 1.8.1.9), encoded by (TRR1 [YDR353W] and TRX2 [Q6CN03_KLULA]) or (TRR1 [YDR353W] and TRX1 [YLR043C]) or TRR1 [YDR353W].
- H+ + NADPH + TRX1 disulphide -> NADP(+) + TRX1 in the mitochondrion. thioredoxin reductase (NADPH) (EC 1.8.1.7, 1.8.1.9), encoded by (TRX3 [Q6CKI8_KLULA] and TRR2 [TRXB_KLULA]) or (TRX3 [Q6CKI8_KLULA] and GLR1 [GSHR_KLULA]).
- 5-methyltetrahydropteroyltri-L-glutamic acid + L-homocysteine -> L-methionine + tetrahydropteroyltri-L-glutamic acid in the cytoplasm. 5-methyltetrahydropteroyltriglutamate-homocysteine S-methyltransferase (EC 2.1.1.14), encoded by MET6 [Q6CMI0_KLULA].
- ATP + L-methionine + tRNA(Met) -> AMP + diphosphate + Met-tRNA(Met) in the cytoplasm. methionyl-tRNA synthetase (EC 6.1.1.10), encoded by MES1 [Q6CXB8_KLULA].
- H2O + L-cystathionine -> ammonium + L-homocysteine + pyruvate in the cytoplasm. cystathionine b-lyase (EC 4.4.1.8), encoded by STR3 [Q6CSX8_KLULA].
- 5-methyltetrahydrofolate + L-homocysteine -> H+ + L-methionine + THF in the cytoplasm. methionine synthase (EC 2.1.1.14), encoded by MET6 [Q6CMI0_KLULA].
- H2O + L-cystathionine -> 2-oxobutanoate + ammonium + L-cysteine in the cytoplasm. cystathionine g-lyase (EC 4.4.1.1), encoded by CYS3 [Q6CKV1_KLULA].
- L-cysteine + O-acetyl-L-homoserine -> acetate + H+ + L-cystathionine in the cytoplasm. cystathionine gamma-synthase (EC 2.5.1.48), encoded by STR2 [YJR130C].
- L-cysteine + O-succinyl-L-homoserine <-> H+ + L-cystathionine + succinate in the cytoplasm. O-succinylhomoserine lyase (L-cysteine) (EC 4.4.1.1), encoded by YLL058W or YML082W [Q6CWG2_KLULA] or CYS3 [Q6CKV1_KLULA].

Subsystem: Selenocompound metabolism